Pathway: Biosynthesis of various plant secondary metabolites - Legionella cardiaca
KEGG pathway lcad00999
Organism: Legionella cardiaca (Prokaryotes > Bacteria > other Gammaproteobacteria > Legionella)
Genes are placed on KEGG's reference pathway by orthology. The organism may not use every step.
Only part of this genome's gene assignments is listed here.
Class: Metabolism > Biosynthesis of other secondary metabolites

Reactions
L-Methionine => S-Adenosyl-L-methionine. Orthophosphate + Diphosphate + S-Adenosyl-L-methionine <=> ATP + L-Methionine + H2O (R00177, EC 2.5.1.6). Catalysed by S-adenosylmethionine synthetase: metK (PXX05_01635).
3-Dehydroshikimate => 3,5-Dehydroshikimate. 3-Dehydroshikimate + NADP+ <=> 3,5-Dehydroshikimate + NADPH + H+ (R12885, EC 1.1.1.25). Catalysed by shikimate dehydrogenase: aroE (PXX05_14685).
